TCA cycle in Haliscomenobacter hydrossis DSM 1100

Genome GCF_000212735.1 (Bacteroidota); 12 of 16 orthologous groups present.

- GltA, Citrate synthase (COG0372; EC 2.3.3.16): HALHY_RS10050 (WP_013764437.1, 439 aa)
- AcnA, Aconitase A (COG1048; EC 4.2.1.3): HALHY_RS12615 (WP_013764929.1, 756 aa)
- Icd, Isocitrate dehydrogenase (COG0538; EC 1.1.1.42): HALHY_RS30655 (WP_013768470.1, 421 aa)
- LeuB, Isocitrate dehydrogenase (COG0473; EC 1.1.1.42): HALHY_RS10135 (WP_013764454.1, 356 aa), HALHY_RS29770 (WP_013768302.1, 370 aa), HALHY_RS32615 (WP_013768849.1, 478 aa)
- SucA, 2-oxoglutarate dehydrogenase complex, dehydrogenase (E1) component (COG0567; EC 1.2.4.2): HALHY_RS21430 (WP_013766658.1, 917 aa)
- SucD, Succinyl-CoA synthetase, alpha subunit (COG0074; EC 6.2.1.5): HALHY_RS23955 (WP_013767151.1, 290 aa)
- SucC, Succinyl-CoA synthetase, beta subunit (COG0045; EC 6.2.1.5): HALHY_RS29020 (WP_013768151.1, 398 aa)
- SdhA, Succinate dehydrogenase, flavoprotein subunit (COG1053; EC 1.3.5.1): HALHY_RS08430 (WP_013764119.1, 667 aa)
- SdhB/FrdB, Succinate dehydrogenase, Fe-S protein subunit (COG0479; EC 1.3.5.1): HALHY_RS08425 (WP_013764118.1, 262 aa)
- FumC, Fumarase hydratase, class II (COG0114; EC 4.2.1.2): HALHY_RS06980 (WP_013763836.1, 460 aa)
- Mdh, Malate dehydrogenase (COG0039; EC 1.1.1.37): HALHY_RS04305 (WP_013763324.1, 310 aa)
- AllD, Malate dehydrogenase (COG2055; EC 1.1.1.37): HALHY_RS32385 (WP_013768801.1, 342 aa)
Not found in this genome: AcnB (COG1049), IcdM (COG2838), TtdA (COG1951), FumA (COG1838)
